AGORA2 Lactobacillus johnsonii ERR2221205: CoA synthesis
Organism: Lactobacillus johnsonii ERR2221205
7 reactions and 5 genes.
Reactions are grouped by the subsystem they have in other AGORA2 strains.

1. acyl-carrier protein synthase, EC 2.7.8.7
   apoprotein + Coenzyme A => acyl carrier protein + proton + adenosine 3,5-bismonophosphate(4-)  (cytoplasm)
   Genes: ERR2221205.contigs.RAST.CDS.1115

2. Pantothenate Kinase, EC 2.7.1.33
   ATP + (R)-Pantothenate => D-4-Phosphopantothenate + ADP + proton  (cytoplasm)
   Genes: ERR2221205.contigs.RAST.CDS.1509

3. Phosphopantothenate-Cysteine Ligase, EC 6.3.2.-, 6.3.2.5
   D-4-Phosphopantothenate + ATP + L-cysteine => N-((R)-4-Phosphopantothenoyl)-L-cysteine + AMP + proton + Diphosphate  (cytoplasm)
   Genes: ERR2221205.contigs.RAST.CDS.229

4. Phosphopantothenoylcysteine Decarboxylase, EC 4.1.1.36
   N-((R)-4-Phosphopantothenoyl)-L-cysteine + proton => Carbon dioxide + Pantetheine 4-phosphate  (cytoplasm)
   Genes: ERR2221205.contigs.RAST.CDS.229 and ERR2221205.contigs.RAST.CDS.229

5. Phosphopantetheine Adenylyltransferase (Ec 2.7.7.3)
   ATP + proton + Pantetheine 4-phosphate => Dephospho-CoA + Diphosphate  (cytoplasm)
   Genes: ERR2221205.contigs.RAST.CDS.685

6. Dephospho Coenzyme A Kinase, EC 2.7.1.24
   ATP + Dephospho-CoA => ADP + Coenzyme A + proton  (cytoplasm)
   Genes: ERR2221205.contigs.RAST.CDS.1635

7. (R)-4-Phosphopantothenate:L-Cysteine Ligase Ec:6.3.2.5
   D-4-Phosphopantothenate + CTP + L-cysteine => N-((R)-4-Phosphopantothenoyl)-L-cysteine + CMP + proton + Diphosphate  (cytoplasm)
   Genes: ERR2221205.contigs.RAST.CDS.229

Genes: ERR2221205.contigs.RAST.CDS.1115, ERR2221205.contigs.RAST.CDS.1635, ERR2221205.contigs.RAST.CDS.1509, ERR2221205.contigs.RAST.CDS.229, ERR2221205.contigs.RAST.CDS.685